EMBL GEMs Gemella bergeriae ATCC 700627: Transport, Outer Membrane Porin
Organism: Gemella bergeriae ATCC 700627
21 reactions.
The model file names no subsystems; reactions are grouped by the subsystem or pathway that their identifiers have in BiGG, VMH, KEGG or MetaCyc, so a group may be only a fragment of its pathway.

reaction | equation | compartment | EC | gene rule | PMID
5DGLCNtex: 5-Dehydro-D-gluconate transport via diffusion (extracellular to periplasm) | 5-Dehydro-D-gluconate [extracellular space] <-> 5-Dehydro-D-gluconate [periplasm] | several | - | - | -
CA2tex: Calcium (Ca+2) transport via diffusion (extracellular to periplasm) | Calcium [extracellular space] <-> Calcium [periplasm] | several | 3.6.3.8 | - | -
CD2tex: Cadmium (Cd+2) transport via diffusion (extracellular to periplasm) | Cadmium [extracellular space] <-> Cadmium [periplasm] | several | - | - | -
CLtex: Chloride (Cl-1) transport via diffusion (extracellular to periplasm) | Chloride [extracellular space] <-> Chloride [periplasm] | several | - | - | -
CRNtex: L-carnitine transport via diffusion (extracellular to periplasm) | L-Carnitine [extracellular space] <-> L-Carnitine [periplasm] | several | - | - | -
CYStex: L-cysteine transport via diffusion (extracellular to periplasm) | L-Cysteine [extracellular space] <-> L-Cysteine [periplasm] | several | - | - | -
FE2tex: Iron (II) transport via diffusion (extracellular to periplasm) | Fe2+ [extracellular space] <-> Fe2+ [periplasm] | several | - | - | -
G3PEtex: Glycero-3-phosphoethanolamine transport via diffusion (extracellular to periplasm) | Sn-Glycero-3-phosphoethanolamine [extracellular space] <-> Sn-Glycero-3-phosphoethanolamine [periplasm] | several | - | - | -
GLCNtex: D-gluconate transport via diffusion (extracellular to periplasm) | D-Gluconate [extracellular space] <-> D-Gluconate [periplasm] | several | - | - | -
GLYALDtex: Glyceraldehyde transport via diffusion (extracellular to periplasm) | D-Glyceraldehyde [extracellular space] <-> D-Glyceraldehyde [periplasm] | several | - | - | -
GLYCtex: Glycerol transport via diffusion (extracellular to periplasm) | Glycerol [extracellular space] <-> Glycerol [periplasm] | several | - | - | -
H2Otex: H2O transport via diffusion (extracellular to periplasm) | H2O [extracellular space] <-> H2O [periplasm] | several | - | none (spontaneous) | -
IDONtex: L-idonate transport via diffusion (extracellular to periplasm) | L-Idonate [extracellular space] <-> L-Idonate [periplasm] | several | - | - | -
NH4tex: Ammonia transport via diffusion (extracellular to periplasm) | Ammonium [extracellular space] <-> Ammonium [periplasm] | several | - | none (spontaneous) | -
PNTOtex: Pantothenate transport via diffusion (extracellular to periplasm) | (R)-Pantothenate [extracellular space] <-> (R)-Pantothenate [periplasm] | several | - | - | -
PPPNtex: 3-phenylpropionate transport via diffusion (extracellular to periplasm) | Phenylpropanoate [extracellular space] <-> Phenylpropanoate [periplasm] | several | - | - | -
PTRCtex: Putrescine transport via diffusion (extracellular to periplasm) | Putrescine [extracellular space] <-> Putrescine [periplasm] | several | - | - | -
RIBtex: Ribose transport via diffusion (extracellular to periplasm) | D-Ribose [extracellular space] <-> D-Ribose [periplasm] | several | - | - | -
UMPtex: UMP transport via diffusion (extracellular to periplasm) | UMP [extracellular space] <-> UMP [periplasm] | several | - | - | -
UREAtex: Urea transport via diffusion (extracellular to periplasm) | Urea [extracellular space] <-> Urea [periplasm] | several | - | - | -
Zn2tex: Zinc (Zn+2) transport via diffusion (extracellular to periplasm) | Zinc [extracellular space] <-> Zinc [periplasm] | several | - | - | -